Synthesis of IPs in the nucleus

Organism: Gallus gallus
Source: Reactome R-GGA-1855191; GO: inositol phosphate metabolic process (GO:0043647)

Inferred computationally, by protein orthology, from the curated human pathway; names of forms and residue numbers follow that pathway's proteins.

Evidence (PubMed): 11331907, 18355727, 17412958, 10827188, 16781889, 12027805, 12223481, 11502751, 20359876, 16293229, 17943301

Part of: Inositol phosphate metabolism

Steps, following the curated links (steps without a link are placed after those that make their inputs):

Reaction 1: I(1,3,4,5,6)P5 is phosphorylated to IP6 by IPPK (IP5-2K) in the nucleus
Inputs: I(1,3,4,5,6)P5 + ATP
Outputs: IP6 + ADP + H+
Takes place in: nucleoplasm
Enzyme or catalyst: IPPK, inositol-1,3,4,5,6-pentakisphosphate 2-kinase activity (EC 2.7.1.158)
Where:
  I(1,3,4,5,6)P5 = myo-inositol 1,3,4,5,6-pentakisphosphate(10-)
  IP6 = myo-inositol hexakisphosphate(12-)
Evidence (PubMed): 17702752, 17705785, 12084730
Next: step 2

Reaction 2: IP6 is phosphorylated to 5-PP-IP5 by IP6K1/2 in the nucleus
Inputs: IP6 + ATP
Outputs: 5-PP-IP5 + ADP
Takes place in: nucleoplasm
Enzyme or catalyst: IP6K1/2, inositol hexakisphosphate kinase activity
Where:
  5-PP-IP5 = 5-diphospho-1D-myo-inositol pentakisphosphate(13-)
  IP6K1/2 = any of IP6K1, IP6K2
Evidence (PubMed): 18355727, 17412958, 11502751
Follows, from another pathway: IP6 transports from the cytosol to the nucleus (in IP6 and IP7 transport between cytosol and nucleus)
Next: step 3
Leads on, in another pathway, to: 5-PP-IP5 transports from the nucleus to the cytosol (in IPs transport between nucleus and cytosol)

Reaction 3: 5-PP-IP5 is phosphorylated to 5-PPP-IP5 by IP6K1/2 in the nucleus
Inputs: 5-PP-IP5 + ATP
Outputs: 5-PPP-IP5 + ADP
Takes place in: nucleoplasm
Enzyme or catalyst: IP6K1/2, inositol 5-diphosphate pentakisphosphate 5-kinase activity (EC 2.7.1)
Where:
  5-PPP-IP5 = 5-triphospho-1D-myo-inositol 1,2,3,4,6-pentakisphosphate
Evidence (PubMed): 18355727, 11502751

Reaction 4: I(1,3,4,5,6)P5 is phosphorylated to 5-PP-IP4 by IP6K1/2 in the nucleus
Inputs: I(1,3,4,5,6)P5 + ATP
Outputs: 5-PP-IP4 + ADP
Takes place in: nucleoplasm
Enzyme or catalyst: IP6K1/2, inositol-1,3,4,5,6-pentakisphosphate kinase activity (EC 2.7.4.21)
Where:
  5-PP-IP4 = 5-diphospho-1D-myo-inositol 1,3,4,6-tetrakisphosphate(11-)
Evidence (PubMed): 18355727, 10827188, 11502751
Next: step 5
Leads on, in another pathway, to: 5-PP-IP4 transports from the nucleus to the cytosol (in IPs transport between nucleus and cytosol)

Reaction 5: 5-PP-IP4 is phosphorylated to 1,5-(PP)2-IP3 by IP6K1/2 in the nucleus
Inputs: 5-PP-IP4 + ATP
Outputs: 1,5-(PP)2-IP3 + ADP
Takes place in: nucleoplasm
Enzyme or catalyst: IP6K1/2, diphosphoinositol tetrakisphosphate kinase activity (EC 2.7.1)
Where:
  1,5-(PP)2-IP3 = 1,5-bis(diphospho)-1D-myo-inositol 3,4,6-trisphosphate
Evidence (PubMed): 18355727, 10827188, 11502751

Reaction 6: 1-PP-IP5 is phosphorylated to 1,5-(PP)2-IP4 by IP6K1/2 in the nucleus
Inputs: 1-PP-IP5 + ATP + H+
Outputs: 1,5-(PP)2-IP4 + ADP
Takes place in: nucleoplasm
Enzyme or catalyst: IP6K1/2, diphosphoinositol pentakisphosphate kinase activity
Where:
  1-PP-IP5 = 1-diphospho-1D-myo-inositol 2,3,4,5,6-pentakisphosphate(13-)
  1,5-(PP)2-IP4 = 1,5-bis(diphospho)-1D-myo-inositol 2,3,4,6-tetrakisphosphate(13-)
Evidence (PubMed): 17412958, 11502751
Follows, from another pathway: 1/3-PP-IP5 transports from the cytosol to the nucleus (in IP6 and IP7 transport between cytosol and nucleus)
Leads on, in another pathway, to: (PP)2-IP4 transports from the nucleus to the cytosol (in IPs transport between nucleus and cytosol)

Members (3): IP6K1, IP6K2, IPPK